MAP3K3: predicted functional interactions
Reactome functional interaction network. Organism: Homo sapiens.

- MAP3K3 has a predicted functional interaction (classifier score) with ALK (0.91), IKBKE (0.89), IQGAP1 (0.89), LATS2 (0.92), MAP2K5 (0.98), MAP3K14 (0.94), MAP3K19 (0.90), MAP3K2 (0.97), MAP3K4 (0.92), MAP3K8 (0.93), MAP4K5 (0.89), MAPK1 (0.92), MAPK3 (0.94), MOS (0.89), MYLK2 (0.91), PAK4 (0.89), PASK (0.88), YWHAE (0.89).